One subsystem of 9913 (GEMsforTrophicLevels), a genome-scale metabolic model of Bos taurus: 4 reactions and 3 genes.

1. HMR_1533, EC 1.3.1.72
   5alpha-cholesta-7,24-dien-3beta-ol + H+ + NADPH => lathosterol + NADP+  (cytosol)
   Genes: DHCR24
   Evidence: PMID 7946524

2. HMR 1557, EC 1.14.21.6
   H+ + lathosterol + NADH + O2 => 2 H2O + NAD+ + provitamin D3  (cytosol)
   Genes: SC5D
   Evidence: PMID 11731337, 7946524

3. Cholesterol:NADP+ Delta7-Oxidoreductase, EC 1.3.1.21
   H+ + NADPH + provitamin D3 => cholesterol + NADP+  (cytosol)
   Genes: DHCR7
   Evidence: PMID 15670717, 7946524, 9465114

4. HMR_1558, EC 1.14.21.6
   H+ + lathosterol + NADPH + O2 => 2 H2O + NADP+ + provitamin D3  (cytosol)
   Genes: SC5D
   Evidence: PMID 11731337, 7946524

Subsystem: Cholesterol biosynthesis 2